Riboflavin/FAD biosynthesis in Gimesia maris CA11

Genome GCF_007747015.1 (Planctomycetota); 8 of 12 orthologous groups present.

- ribA, GTP cyclohydrolase II (COG0807; EC 3.5.4.25): CA11_RS05785 (WP_002645851.1, 416 aa)
- ArfB, 2-amino-5-formylamino-6-ribosylaminopyrimidin-4-one 5'-monophosphate deformylase (COG1402; EC 3.5.1.102): CA11_RS08175 (WP_154898120.1, 250 aa), CA11_RS16650 (WP_002645185.1, 267 aa), CA11_RS25875 (WP_154901327.1, 241 aa)
- RibD1, Diaminohydroxyphosphoribosylaminopyrimidine deaminase (COG0117; EC 3.5.4.26): CA11_RS28115 (WP_154901575.1, 377 aa)
- RibD2, 5-amino-6-(5-phosphoribosylamino)uracil reductase (COG1985; EC 1.1.1.193): CA11_RS28115 (WP_154901575.1, 377 aa)
- RibB, 3,4-dihydroxy-2-butanone 4-phosphate synthase (COG0108; EC 4.1.99.12): CA11_RS05785 (WP_002645851.1, 416 aa)
- RibE, 6,7-dimethyl-8-ribityllumazine synthase (COG0054; EC 2.5.1.78): CA11_RS18710 (WP_154900183.1, 160 aa)
- RibC, Riboflavin synthase (COG0307; EC 2.5.1.9): CA11_RS27475 (WP_002645423.1, 205 aa)
- RibF1, FAD synthase (COG0196; EC 2.7.7.2): CA11_RS11395 (WP_002649788.1, 295 aa)
Not found in this genome: gch3 (COG2429), RibCA (COG1731), RifK (COG1339), RibL (COG0615)
